MapMan bin: RNA processing > messenger ribonucleoparticle (mRNP) export > TREX-2 mRNP trafficking complex
Species: Oryza brachyantha
Database: MapMan bin assignment (PLAZA 5.0)
Identifier: 16.10.2
Parent bin: RNA processing > messenger ribonucleoparticle (mRNP) export
Child terms with annotated genes: RNA processing > messenger ribonucleoparticle (mRNP) export > TREX-2 mRNP trafficking complex > scaffold component GANP/SAC3 (3); RNA processing > messenger ribonucleoparticle (mRNP) export > TREX-2 mRNP trafficking complex > component PCID2/Thp1 (1); RNA processing > messenger ribonucleoparticle (mRNP) export > TREX-2 mRNP trafficking complex > centrin component CEN1/2 (2); RNA processing > messenger ribonucleoparticle (mRNP) export > TREX-2 mRNP trafficking complex > component DSS1/Sem1 (1)

RNA processing > messenger ribonucleoparticle (mRNP) export > TREX-2 mRNP trafficking complex > scaffold component GANP/SAC3 (3):
- LOC102712427 (SAC3 family protein C)
- LOC102722815 (SAC3 family protein A)
- OB07G29760

RNA processing > messenger ribonucleoparticle (mRNP) export > TREX-2 mRNP trafficking complex > component PCID2/Thp1 (1):
- LOC102704640 (enhanced ethylene response protein 5)

RNA processing > messenger ribonucleoparticle (mRNP) export > TREX-2 mRNP trafficking complex > centrin component CEN1/2 (2):
OB10G16450 OB07G27920

RNA processing > messenger ribonucleoparticle (mRNP) export > TREX-2 mRNP trafficking complex > component DSS1/Sem1 (1):
LOC102707814
